Phenylacetate degradation in Rhizobium grahamii

Class: Aromatic compound metabolism. Proteins placed by automatic annotation (unreviewed entries).

Member: phenylacetate--CoA ligase (EC 6.2.1.30). Genes: paaF (FZ934_27320, A0A5Q0CHN6)
  2-phenylacetate + ATP + CoA = phenylacetyl-CoA + AMP + diphosphate [RHEA:20956]
